L-homocysteine biosynthesis in Salarias fasciatus

Class: Amino-acid biosynthesis. Proteins placed by automatic annotation (unreviewed entries).

Sub-pathway: L-homocysteine from S-adenosyl-L-homocysteine
Step 1 of 1: adenosylhomocysteinase (EC 3.13.2.1). Genes: LOC115404432 (A0A672GTU5), ahcyl2 (A0A672HH86), ahcy (A0A672HP58), LOC115389164 (A0A672J877), ahcyl1 (A0A672JCJ0), LOC115392509 (A0A672JF40)
  S-adenosyl-L-homocysteine + H2O = L-homocysteine + adenosine [RHEA:21708]
